MapMan bin: Multi-process regulation > SnRK1-kinase regulatory system > SnRK1 protein kinase complex > regulatory subunit betagamma
Species: Zostera marina
Database: MapMan bin assignment (PLAZA 5.0)
Identifier: 27.3.1.4
Parent bin: Multi-process regulation > SnRK1-kinase regulatory system > SnRK1 protein kinase complex

Genes assigned to this bin (2):
- Zosma01g11820
- Zosma06g16550
